One subsystem of AGORA2 Methanomassiliicoccus luminyensis B10, a genome-scale metabolic model of Methanomassiliicoccus luminyensis B10, version 2.01: 10 reactions and 7 genes.
Reactions are grouped by the subsystem they have in other AGORA2 strains.

1. acyl-carrier protein synthase, EC 2.7.8.7
   apoprotein + CoA -> acyl carrier protein + H+ + adenosine 3,5-bismonophosphate(4-)  (cytoplasm)

2. Pantothenate Kinase, EC 2.7.1.33
   ATP + (R)-Pantothenate -> D-4-Phosphopantothenate + ADP + H+  (cytoplasm)
   Genes: g.223963.CDS.2459 or g.223963.CDS.2542

3. Phosphopantothenate-Cysteine Ligase, EC 6.3.2.-, 6.3.2.5
   D-4-Phosphopantothenate + ATP + L-cysteine -> N-((R)-4-Phosphopantothenoyl)-L-cysteine + AMP + H+ + Diphosphate  (cytoplasm)
   Genes: g.223963.CDS.2332

4. Phosphopantothenoylcysteine Decarboxylase, EC 4.1.1.36
   N-((R)-4-Phosphopantothenoyl)-L-cysteine + H+ -> CO2 + Pantetheine 4-phosphate  (cytoplasm)
   Genes: g.223963.CDS.2332 and g.223963.CDS.2332

5. Phosphopantetheine Adenylyltransferase (Ec 2.7.7.3)
   ATP + H+ + Pantetheine 4-phosphate -> Dephospho-CoA + Diphosphate  (cytoplasm)
   Genes: g.223963.CDS.178

6. Dephospho Coenzyme A Kinase, EC 2.7.1.24
   ATP + Dephospho-CoA -> ADP + CoA + H+  (cytoplasm)
   Genes: g.223963.CDS.683

7. (R)-4-Phosphopantothenate:L-Cysteine Ligase Ec:6.3.2.5
   D-4-Phosphopantothenate + CTP + L-cysteine -> N-((R)-4-Phosphopantothenoyl)-L-cysteine + CMP + H+ + Diphosphate  (cytoplasm)
   Genes: g.223963.CDS.2332

8. 2 dehydropantoate formaldehyde lyase 3 methyl 2 oxobutanoate forming
   2-Dehydropantoate <-> 3-methyl-2-oxobutanoate + formaldehyde  (cytoplasm)
   Genes: g.223963.CDS.588

9. 3-methyl-2-oxobutanoate hydroxymethyltransferase, EC 2.1.2.11
   3-methyl-2-oxobutanoate + H2O + 5,10-Methylenetetrahydrofolate -> 2-Dehydropantoate + 5,6,7,8-Tetrahydrofolate  (cytoplasm)
   Genes: g.223963.CDS.588

10. 2 dehydropantoate 2 reductase, EC 1.1.1.169
   2-Dehydropantoate + H+ + NADPH <-> NADP+ + (R)-Pantoate  (cytoplasm)
   Genes: g.223963.CDS.1511

Subsystem: CoA synthesis